AGORA2 Brachyspira aalborgi PC5538III lc: Cell wall biosynthesis
Organism: Brachyspira aalborgi PC5538III lc
19 reactions and 15 genes.

1. glucosamine-1-phosphate N-acetyltransferase (G1PACT), EC 2.3.1.157
   Acetyl-CoA + D-Glucosamine 1-phosphate → N-Acetyl-D-glucosamine 1-phosphate + CoA + H+  (cytosol)
   Genes: Brachyspira_aalborgi_PC5538III_lc__.RAST.CDS.2114 and Brachyspira_aalborgi_PC5538III_lc__.RAST.CDS.2114

2. Hexadecanoyl(palmitoyl)-glycerol-3-phosphate O-acyltransferase (HDG3PACT)
   Glycerol 3-phosphate + fa6coa,Iso-C16:0 CoA Isohexadecanoyl-CoA ⇌ 1-hexadecanoyl-sn-glycerol 3-phosphate + CoA  (cytosol)
   Genes: Brachyspira_aalborgi_PC5538III_lc__.RAST.CDS.1047 and Brachyspira_aalborgi_PC5538III_lc__.RAST.CDS.587

3. phosphoglucosamine mutase (PGAMT), EC 5.4.2.10
   D-Glucosamine 1-phosphate ⇌ D-Glucosamine 6-phosphate  (cytosol)
   Genes: Brachyspira_aalborgi_PC5538III_lc__.RAST.CDS.1362

4. Stearoyl-glycerol-3-phosphate O-acyltransferase (SGAT)
   Glycerol 3-phosphate + Stearoyl-CoA (n-C18:0CoA) → 1-octadecanoyl-sn-glycerol 3-phosphate + CoA  (cytosol)
   Genes: Brachyspira_aalborgi_PC5538III_lc__.RAST.CDS.1047 and Brachyspira_aalborgi_PC5538III_lc__.RAST.CDS.587

5. Tetradecanoyl-CoA(myristoyl)-glycerol-3-phosphate O-acyltransferase (TDG3PACT)
   Glycerol 3-phosphate + Tetradecanoyl-CoA (n-C14:0CoA) ⇌ 1-tetradecanoyl-sn-glycerol 3-phosphate + CoA  (cytosol)
   Genes: Brachyspira_aalborgi_PC5538III_lc__.RAST.CDS.587 and Brachyspira_aalborgi_PC5538III_lc__.RAST.CDS.1047

6. DTDP-4-Dehydrorhamnose 3, 5-Epimerase (TDPDRE), EC 5.1.3.13
   dTDP-4-dehydro-6-deoxy-alpha-D-glucose(2-) → dTDP-4-dehydro-6-deoxy-L-mannose(2-)  (cytosol)

7. UDP-N-acetylenolpyruvoylglucosamine reductase (UAPGR), EC 1.1.1.158
   H+ + NADPH + UDP-N-acetyl-3-O-(1-carboxyvinyl)-D-glucosamine → NADP+ + UDP-N-acetylmuramate  (cytosol)
   Genes: Brachyspira_aalborgi_PC5538III_lc__.RAST.CDS.2190

8. UDP-N-acetylmuramoyl-L-alanine synthetase (UAMAS), EC 6.3.2.8
   L-alanine + ATP + UDP-N-acetylmuramate → ADP + H+ + phosphate + UDP-N-acetylmuramoyl-L-alanine  (cytosol)
   Genes: Brachyspira_aalborgi_PC5538III_lc__.RAST.CDS.1889

9. UDP-N-acetylmuramoyl-L-alanyl-D-glutamate synthetase (UAMAGS), EC 6.3.2.9
   ATP + D-Glutamate + UDP-N-acetylmuramoyl-L-alanine → ADP + H+ + phosphate + UDP-N-acetylmuramoyl-L-alanyl-D-glutamate  (cytosol)
   Genes: Brachyspira_aalborgi_PC5538III_lc__.RAST.CDS.2186

10. UDP-N-acetylmuramoyl-L-alanyl-D-glutamyl-meso-2,6-diaminopimelate synthetase (UAAGDS), EC 6.3.2.13
   meso-2,6-Diaminoheptanedioate + ATP + UDP-N-acetylmuramoyl-L-alanyl-D-glutamate → ADP + H+ + phosphate + UDP-N-acetylmuramoyl-L-alanyl-D-gamma-glutamyl-meso-2,6-diaminopimelate  (cytosol)
   Genes: Brachyspira_aalborgi_PC5538III_lc__.RAST.CDS.1932

11. UDP-N-acetylmuramoyl-L-alanyl-D-glutamyl-meso-2,6-diaminopimeloyl-D-alanyl-D-alanine synthetase (UGMDDS), EC 6.3.2.15
   D-Alanyl-D-alanine + ATP + UDP-N-acetylmuramoyl-L-alanyl-D-gamma-glutamyl-meso-2,6-diaminopimelate → ADP + H+ + phosphate + UDP-N-acetylmuramoyl-L-alanyl-D-glutamyl-meso-2,6-diaminopimeloyl-D-alanyl-D-alanine  (cytosol)

12. phospho-N-acetylmuramoyl-pentapeptide-transferase (meso-2,6-diaminopimelate) (PAPPT3), EC 2.7.8.13
   Undecaprenyl phosphate + UDP-N-acetylmuramoyl-L-alanyl-D-glutamyl-meso-2,6-diaminopimeloyl-D-alanyl-D-alanine → Undecaprenyl-diphospho-N-acetylmuramoyl-L-alanyl-D-glutamyl-meso-2,6-diaminopimeloyl-D-alanyl-D-alanine + UMP  (cytosol)
   Genes: Brachyspira_aalborgi_PC5538III_lc__.RAST.CDS.535

13. UDP-N-acetylglucosamine-N-acetylmuramyl-(pentapeptide)pyrophosphoryl-undecaprenol N-acetylglucosamine transferase (UAGPT3), EC 2.4.1.227
   UDP-N-acetyl-alpha-D-glucosamine(2-) + Undecaprenyl-diphospho-N-acetylmuramoyl-L-alanyl-D-glutamyl-meso-2,6-diaminopimeloyl-D-alanyl-D-alanine → H+ + Undecaprenyl-diphospho-N-acetylmuramoyl-(N-acetylglucosamine)-L-ala-D-glu-meso-2,6-diaminopimeloyl-D-ala-D-ala + UDP  (cytosol)
   Genes: Brachyspira_aalborgi_PC5538III_lc__.RAST.CDS.1890

14. Peptidoglycan subunit synthesis (PEPGLY)
   Peptidoglycan polymer (n-1 subunits) + H+ + Undecaprenyl-diphospho-N-acetylmuramoyl-(N-acetylglucosamine)-L-ala-D-glu-meso-2,6-diaminopimeloyl-D-ala-D-ala → Peptidoglycan polymer (n subunits) + CO2 + Undecaprenyl diphosphate  (cytosol)
   Genes: Brachyspira_aalborgi_PC5538III_lc__.RAST.CDS.314 or Brachyspira_aalborgi_PC5538III_lc__.RAST.CDS.620 or Brachyspira_aalborgi_PC5538III_lc__.RAST.CDS.1851

15. undecaprenyl-diphosphatase (UDCPDP), EC 3.6.1.27
   H2O + Undecaprenyl diphosphate → H+ + phosphate + Undecaprenyl phosphate  (cytosol)
   Genes: Brachyspira_aalborgi_PC5538III_lc__.RAST.CDS.2011

16. phospho-N-acetylmuramoyl-pentapeptide-transferase (gamma-glutamate) (PAPPT2), EC 2.7.8.13
   UDP-N-acetylmuramoyl-L-alanyl-gamma-D-glutamyl-L-lysyl-D-alanyl-D-alanine + Undecaprenyl phosphate → Undecaprenyl-diphospho-N-acetylmuramoyl-L-alanyl-gamma-D-glutamyl-L-lysyl-D-alanyl-D-alanine + UMP  (cytosol)
   Genes: Brachyspira_aalborgi_PC5538III_lc__.RAST.CDS.535

17. UDP-N-acetylglucosamine-N-acetylmuramyl-(pentapeptide)pyrophosphoryl-undecaprenol N-acetylglucosamine transferase (UAGPT2), EC 2.4.1.227
   Undecaprenyl-diphospho-N-acetylmuramoyl-L-alanyl-gamma-D-glutamyl-L-lysyl-D-alanyl-D-alanine + UDP-N-acetyl-alpha-D-glucosamine(2-) → H+ + Undecaprenyl-diphospho-N-acetylmuramoyl-(N-acetylglucosamine)-L-alanyl-gamma-D-glutamyl-L-lysyl-D-alanyl-D-alanine + UDP  (cytosol)
   Genes: Brachyspira_aalborgi_PC5538III_lc__.RAST.CDS.1890

18. Undecaprenyl diphosphate synthase (UDCPDPS), EC 2.5.1.31
   Farnesyl diphosphate + 8 Isopentenyl diphosphate → 8 Diphosphate + Undecaprenyl diphosphate  (cytosol)
   Genes: Brachyspira_aalborgi_PC5538III_lc__.RAST.CDS.50

19. URFGTT, EC 2.1.1.-
   2-Octaprenyl-6-methoxy-1,4-benzoquinone + S-Adenosyl-L-methionine → 2-Octaprenyl-3-methyl-6-methoxy-1,4-benzoquinone + S-Adenosyl-L-homocysteine + H+  (cytosol)